# Fusobacterium animalis SB002

Carbohydrate-active enzymes of this genome, by CAZy family (locus or protein name [GenBank protein]).
Taxonomy ID: 76859
Lineage: cellular organisms; Bacteria; Fusobacteriati; Fusobacteriota; Fusobacteriia; Fusobacteriales; Fusobacteriaceae; Fusobacterium
Glycoside Hydrolases (GH) in 6 proteins; GlycosylTransferases (GT) in 25 proteins; Carbohydrate Esterases (CE) in 5 proteins; Carbohydrate-Binding Modules (CBM) in 3 proteins

GH23
  HUW71_11085 [XTA55936.1]
GH73
  HUW71_06295 [XTA55101.1]
GH77
  HUW71_01735 (MalQ) [XTA54254.1]
GH191
  HUW71_00195 [XTA56015.1]
GT2
  HUW71_04075 [XTA54692.1]
  HUW71_03500 [XTA54583.1]
  HUW71_00410 [XTA54005.1]
  HUW71_03975 [XTA54673.1]
  HUW71_06075 [XTA55058.1]
GT4
  HUW71_03985 [XTA54675.1]
  HUW71_06620 [XTA55159.1]
  HUW71_06630 [XTA55161.1]
GT4+CE4
  HUW71_11455 [XTA56004.1]
GT9
  HUW71_00430 [XTA54009.1]
  HUW71_03995 [XTA54677.1]
  HUW71_00420 [XTA54007.1]
  HUW71_02695 [XTA54430.1]
  HUW71_00415 [XTA54006.1]
GT19
  HUW71_00720 (LpxB) [XTA54063.1]
GT28
  HUW71_09925 (MurG) [XTA55726.1]
GT30
  HUW71_06375 (TrmB) [XTA55117.1]
GT32
  HUW71_03965 [XTA54671.1]
GT35
  HUW71_01740 [XTA54255.1]
GT51
  HUW71_00650 (PbpC) [XTA54049.1]
  HUW71_00325 [XTA53988.1]
GT104
  HUW71_01970 (EarP) [XTA54295.1]
GT119
  HUW71_07625 [XTA55327.1]
  HUW71_02900 (RodA) [XTA54465.1]
GT121
  HUW71_03950 [XTA54668.1]
CE4
  HUW71_03970 [XTA54672.1]
  HUW71_03980 [XTA54674.1]
CE9
  HUW71_00780 (NagA) [XTA54075.1]
CE11
  HUW71_00700 (LpxC) [XTA54059.1]
CBM48+GH13
  HUW71_00960 [XTA54108.1]
  HUW71_01745 (GlgB) [XTA54256.1]
CBM50+CBM50
  HUW71_04375 [XTA54751.1]